Regulon: LOC105175579 targets
Species: Sesamum indicum
Database: PlantRegMap
Product: NAC domain-containing protein 73
Method: promoter motif matches that lie in conserved elements or pass the FunTFBS conservation filter

Targets with a functional binding site (FunTFBS) (4):
LOC105165457 LOC105171333 LOC105174734 LOC105178961

Targets with a motif in a conserved element (46):
LOC105164495, LOC105168409, LOC105156565, LOC105176589, LOC105165809, LOC105160125, LOC105171796, LOC105175130, LOC105164817, LOC105171505, TRNAF-GAA, LOC105170299, LOC105159201, LOC105176258, LOC105157513, LOC105167170, LOC105179163, LOC105155936, LOC105160588, rps16, LOC105175461, LOC105176885, LOC105179072, LOC105176198, LOC105174774,
LOC105157459, LOC105157185, LOC105155712, LOC105170103, LOC105174319, LOC105174772, LOC105167901, LOC105178606, LOC105166303, LOC105164399, LOC105173069, LOC105173068, LOC105179737, LOC105155819, LOC105176313, LOC105163340, LOC105157778, LOC105169972, LOC105158128, LOC105157518, LOC105172105
